Tricarboxylic acid cycle in Streptomyces cahuitamycinicus

Class: Carbohydrate metabolism. Proteins placed by automatic annotation (unreviewed entries).

Sub-pathway: isocitrate from oxaloacetate
Step 1 of 2: citrate synthase (unknown stereospecificity) (EC 2.3.3.16); citrate (Si)-synthase (EC 2.3.3.1). Genes: C1J00_13180 (A0A2N8TRU9), C1J00_07290 (A0A2N8TV10)
  oxaloacetate + acetyl-CoA + H2O = citrate + CoA + H(+) [RHEA:16845]
Step 2 of 2: aconitate hydratase (EC 4.2.1.3). Genes: acnA (C1J00_06080, A0A2N8TVL7)
  citrate = D-threo-isocitrate [RHEA:10336]

Sub-pathway: succinate from succinyl-CoA (ligase route)
Step 1 of 1: succinate--CoA ligase (ADP-forming) (EC 6.2.1.5); succinate--CoA ligase (GDP-forming) (EC 6.2.1.4). Genes: sucD (C1J00_37990, A0A2N8TDP6), sucC (C1J00_37985, A0A2N8TDQ5), sucC (C1J00_34320, A0A2N8TFQ0), sucD (C1J00_34325, A0A2N8TFX6)
  succinate + ATP + CoA = succinyl-CoA + ADP + phosphate [RHEA:17661]
  GTP + succinate + CoA = succinyl-CoA + GDP + phosphate [RHEA:22120]

Sub-pathway: fumarate from succinate (eukaryal route)
Step 1 of 1: succinate dehydrogenase (EC 1.3.5.1). Genes: C1J00_26965 (A0A2N8TJL6)
  a quinone + succinate = fumarate + a quinol [RHEA:40523]

Sub-pathway: (S)-malate from fumarate
Step 1 of 1: fumarate hydratase (EC 4.2.1.2). Genes: aspA (C1J00_20590, A0A2N8TN04)
  (S)-malate = fumarate + H2O [RHEA:12460]

Not placed at a step:
Other members. Genes: C1J00_25170 (A0A2N8TKG4), C1J00_13185 (A0A2N8TRU6)
